A KEGG organism pathway
Organism: Nitrosopumilus maritimus (Prokaryotes > Archaea > Nitrososphaerota > Nitrosopumilus)
Derived from the reference map by orthology, which does not show that the pathway is active here.

## Interactions and regulation (reference wiring, genes placed by orthology)
Orthophosphate is linked to the complex of Nmar_0483 [pstB] + Nmar_0482 [pstA] + Nmar_0481 [pstC] + Nmar_0479 [pstS] (relation type not given).
Orthophosphoric monoester is linked to the complex of Nmar_0874 [phnC] + Nmar_0873 [phnE] + Nmar_0875 [phnD] (relation type not given).
Alkanesulfonate is linked to the complex of Nmar_1284 [ssuB] + Nmar_1283 [ssuC] + Nmar_1285 [ssuA] (relation type not given).
Lipoprotein is linked to the complex of Nmar_1713 [lolD] + Nmar_1714 [lolC_E_F] (relation type not given).
Zinc cation is linked to the complex of Nmar_1654 [znuC] + Nmar_1653 [znuB] + Nmar_1128 [znuA]/Nmar_1655 [znuA] (relation type not given).
Zinc cation/Manganese/Fe2+ is linked to the complex of Nmar_0329 [troB] + Nmar_0331 [troD] + Nmar_0330 [troC] + Nmar_0328 [troA] (relation type not given).

## Genes
Nmar_1285: aliphatic sulfonates family ABC transporter, periplsmic ligand-binding protein [K15553]
Nmar_1283: binding-protein-dependent transport systems inner membrane component [K15554]
Nmar_1284: ABC transporter related [K15555; EC 7.6.2.14]
Nmar_0479: phosphate ABC transporter, periplasmic phosphate-binding protein [K02040]
Nmar_0481: phosphate ABC transporter, inner membrane subunit PstC [K02037]
Nmar_0482: phosphate ABC transporter, inner membrane subunit PstA [K02038]
Nmar_0483: phosphate ABC transporter, ATPase subunit [K02036; EC 7.3.2.1]
Nmar_0875: phosphonate ABC transporter, periplasmic phosphonate-binding protein [K02044]
Nmar_0873: phosphonate ABC transporter, inner membrane subunit [K02042]
Nmar_0874: ABC transporter related [K02041; EC 7.3.2.2]
Nmar_1128: periplasmic solute binding protein [K09815]
Nmar_1655: periplasmic solute binding protein [K09815]
Nmar_1653: ABC-3 protein [K09816]
Nmar_1654: ABC transporter related [K09817; EC 7.2.2.20]
Nmar_0328: periplasmic solute binding protein [K11707]
Nmar_0330: ABC-3 protein [K11708]
Nmar_0331: ABC-3 protein [K11709]
Nmar_0329: ABC transporter related [K11710; EC 7.2.2.5]
Nmar_1714: protein of unknown function DUF214 [K09808]
Nmar_1713: ABC transporter related [K09810; EC 7.6.2.-]

The pathway described above: ABC transporters - Nitrosopumilus maritimus
KEGG pathway nmr02010
Class: Environmental Information Processing > Membrane transport
